A KEGG organism pathway
Organism: Parabacteroides absconsus (Prokaryotes > Bacteria > Bacteroidota > Parabacteroides)
Derived from the reference map by orthology, which does not show that the pathway is active here.
Only part of this genome's gene assignments is listed here.

## Reaction sequence 1 (genes listed for only part of it)
1. GTP => Formamidopyrimidine nucleoside triphosphate. GTP + H2O <=> Formamidopyrimidine nucleoside triphosphate (R00428, EC 3.5.4.16). Catalysed by GTP cyclohydrolase IA: folE (NEE14_013630).
2. Formamidopyrimidine nucleoside triphosphate => 2,5-Diaminopyrimidine nucleoside triphosphate. Formamidopyrimidine nucleoside triphosphate + H2O <=> 2,5-Diaminopyrimidine nucleoside triphosphate + Formate (R05046, EC 3.5.4.16). Catalysed by GTP cyclohydrolase IA: folE.
3. 2,5-Diaminopyrimidine nucleoside triphosphate <=> 2,5-Diamino-6-(5'-triphosphoryl-3',4'-trihydroxy-2'-oxopentyl)-amino-4-oxopyrimidine (R05048, EC 3.5.4.16). Catalysed by GTP cyclohydrolase IA: folE.
4. 2,5-Diamino-6-(5'-triphosphoryl-3',4'-trihydroxy-2'-oxopentyl)-amino-4-oxopyrimidine => 7,8-Dihydroneopterin 3'-triphosphate. 7,8-Dihydroneopterin 3'-triphosphate + H2O <=> 2,5-Diamino-6-(5'-triphosphoryl-3',4'-trihydroxy-2'-oxopentyl)-amino-4-oxopyrimidine (R04639, EC 3.5.4.16). Catalysed by GTP cyclohydrolase IA: folE.
5. 7,8-Dihydroneopterin 3'-triphosphate => 6-Carboxy-5,6,7,8-tetrahydropterin. 7,8-Dihydroneopterin 3'-triphosphate + H2O <=> 6-Carboxy-5,6,7,8-tetrahydropterin + Acetaldehyde + Triphosphate (R09959, EC 4.1.2.50). Catalysed by 6-pyruvoyltetrahydropterin/6-carboxytetrahydropterin synthase: queD (NEE14_002855).
6. 6-Carboxy-5,6,7,8-tetrahydropterin => 7-Carboxy-7-carbaguanine. Reaction R10002.
7. 7-Carboxy-7-carbaguanine => 7-Cyano-7-carbaguanine. 2 ATP + Ammonia + 7-Carboxy-7-carbaguanine <=> 2 AMP + 2 Diphosphate + 7-Cyano-7-carbaguanine (R09978, EC 6.3.4.20). Catalysed by 7-cyano-7-deazaguanine synthase: queC (NEE14_004850).
8. 7-Cyano-7-carbaguanine => 7-Aminomethyl-7-carbaguanine. 7-Aminomethyl-7-carbaguanine + 2 NADP+ <=> 7-Cyano-7-carbaguanine + 2 NADPH + 2 H+ (R07605, EC 1.7.1.13). Catalysed by 7-cyano-7-deazaguanine reductase: queF (NEE14_004845).

## Further reactions
- 7,8-Dihydroneopterin 3'-triphosphate => 7,8-Dihydroneopterin. 7,8-Dihydroneopterin 3'-triphosphate + 3 H2O <=> 7,8-Dihydroneopterin + 3 Orthophosphate (R04620, EC 3.1.3.1). Catalysed by alkaline phosphatase: NEE14_008220, NEE14_009070.
- 7,8-Dihydroneopterin => 6-(Hydroxymethyl)-7,8-dihydropterin. 7,8-Dihydroneopterin <=> Glycolaldehyde + 6-(Hydroxymethyl)-7,8-dihydropterin (R03504, EC 4.1.2.25). Catalysed by 7,8-dihydroneopterin aldolase/epimerase/oxygenase: folB (NEE14_000020).
- 6-(Hydroxymethyl)-7,8-dihydropterin => Dihydropteroate. 6-(Hydroxymethyl)-7,8-dihydropterin + 4-Aminobenzoate <=> Dihydropteroate + H2O (R03066, EC 2.5.1.15). Catalysed by dihydropteroate synthase: folP (NEE14_010505).
- 6-Hydroxymethyl-7,8-dihydropterin diphosphate => Dihydropteroate. 6-Hydroxymethyl-7,8-dihydropterin diphosphate + 4-Aminobenzoate <=> Diphosphate + Dihydropteroate (R03067, EC 2.5.1.15). Catalysed by dihydropteroate synthase: folP.
- 7,8-Dihydroneopterin 3'-triphosphate => 6-Pyruvoyltetrahydropterin. 7,8-Dihydroneopterin 3'-triphosphate <=> 6-Pyruvoyltetrahydropterin + Triphosphate (R04286, EC 4.2.3.12). Catalysed by 6-pyruvoyltetrahydropterin/6-carboxytetrahydropterin synthase: queD.
- 7,8-Dihydroneopterin => 7,8-Dihydroxanthopterin. 7,8-Dihydroneopterin + Oxygen <=> 7,8-Dihydroxanthopterin + Formate + Glycolaldehyde (R11037, EC 1.13.11.81). Catalysed by 7,8-dihydroneopterin aldolase/epimerase/oxygenase: folB.
- 7,8-Dihydroneopterin <=> 7,8-Dihydromonapterin (R11073, EC 5.1.99.8). Catalysed by 7,8-dihydroneopterin aldolase/epimerase/oxygenase: folB.

This pathway is Folate biosynthesis - Parabacteroides absconsus.
KEGG pathway pabc00790
Class: Metabolism > Metabolism of cofactors and vitamins

## Modules complete in this genome
- PreQ1 biosynthesis, GTP => 7-Aminomethyl-7-deazaguanine (M00988)
